Carbohydrate-active enzymes of one genome, by CAZy family (locus or protein name [GenBank protein]).
Glycoside Hydrolases (GH) in 39 proteins; GlycosylTransferases (GT) in 40 proteins; Polysaccharide Lyases (PL) in 3 proteins; Carbohydrate Esterases (CE) in 4 proteins; Auxiliary Activitys (AA) in 1 proteins; Carbohydrate-Binding Modules (CBM) in 7 proteins

GH3 (3): SAMN05216237_1913 [SDU06873.1]; SAMN05216237_6614 [SDU50975.1]; SAMN05216237_1543 [SDU02964.1]
GH6 (1): SAMN05216237_0219 [SDT91422.1]
GH8 (1): SAMN05216237_4713 [SDU36652.1]
GH13 (5): SAMN05216237_0252 [SDT91636.1]; SAMN05216237_6627 [SDU51066.1]; SAMN05216237_2175 [SDU09771.1]; SAMN05216237_0262 [SDT91713.1]; SAMN05216237_0264 [SDT91722.1]
GH15 (1): SAMN05216237_5518 [SDU43245.1]
GH17 (1): SAMN05216237_5277 [SDU41558.1]
GH17+GT2 (1): SAMN05216237_2076 [SDU08627.1]
GH19 (2): SAMN05216237_0970 [SDT97516.1]; SAMN05216237_4678 [SDU36317.1]
GH23 (4): SAMN05216237_1622 [SDU03751.1]; SAMN05216237_2170 [SDU09726.1]; SAMN05216237_1434 [SDU01856.1]; SAMN05216237_1557 [SDU03099.1]
GH23+CBM50+CBM50 (1): SAMN05216237_0297 [SDT91967.1]
GH33 (1): neuraminidase [SDU10409.1]
GH39 (1): SAMN05216237_5496 [SDU43086.1]
GH50 (1): SAMN05216237_1995 [SDU07764.1]
GH73 (1): SAMN05216237_5173 [SDU40775.1]
GH77 (1): SAMN05216237_0251 [SDT91628.1]
GH102 (1): SAMN05216237_3801 [SDU27476.1]
GH103 (2): SAMN05216237_4135 [SDU30980.1]; SAMN05216237_4143 [SDU31067.1]
GH186 (2): SAMN05216237_2939 [SDU17882.1]; SAMN05216237_2128 [SDU09205.1]
GHnc (5): SAMN05216237_3079 [SDU19436.1]; SAMN05216237_0590 [SDT94231.1]; SAMN05216237_0508 [SDT93585.1]; SAMN05216237_5086 [SDU40118.1]; SAMN05216237_4136 [SDU30996.1]
GT1 (2): SAMN05216237_0437 (fragment) [SDT93028.1]; SAMN05216237_0438 (fragment) [SDT93036.1]
GT2 (11): SAMN05216237_0033 [SDT90080.1]; SAMN05216237_2938 [SDU17869.1]; SAMN05216237_1466 [SDU02198.1]; SAMN05216237_4510 [SDU34617.1]; SAMN05216237_1453 [SDU02060.1]; SAMN05216237_2879 [SDU17203.1]; SAMN05216237_3145 [SDU20147.1]; SAMN05216237_0258 [SDT91677.1]; SAMN05216237_2833 [SDU16699.1]; SAMN05216237_5500 [SDU43115.1]; SAMN05216237_1465 [SDU02185.1]
GT4 (7): SAMN05216237_5495 [SDU43078.1]; SAMN05216237_2355 [SDU11793.1]; SAMN05216237_1462 [SDU02158.1]; SAMN05216237_2834 [SDU16706.1]; SAMN05216237_2845 [SDU16826.1]; SAMN05216237_5494 [SDU43072.1]; SAMN05216237_5497 [SDU43093.1]
GT5 (1): SAMN05216237_0249 [SDT91613.1]
GT9 (2): SAMN05216237_2847 [SDU16847.1]; SAMN05216237_2846 [SDU16838.1]
GT19 (1): SAMN05216237_2052 [SDU08362.1]
GT28 (1): SAMN05216237_4467 [SDU34191.1]
GT30 (1): SAMN05216237_2824 [SDU16600.1]
GT35 (1): SAMN05216237_2962 [SDU18147.1]
GT51 (4): SAMN05216237_2905 [SDU17495.1]; SAMN05216237_3374 [SDU22724.1]; SAMN05216237_2481 [SDU13073.1]; SAMN05216237_3732 [SDU26697.1]
GT83 (2): SAMN05216237_0036 [SDT90107.1]; SAMN05216237_5801 [SDU45195.1]
GT104 (1): SAMN05216237_1409 [SDU01599.1]
GT119 (2): SAMN05216237_4466 [SDU34182.1]; SAMN05216237_4134 [SDU30970.1]
GT121 (1): SAMN05216237_2832 [SDU16684.1]
GTnc (2): SAMN05216237_6433 [SDU49759.1]; SAMN05216237_1458 [SDU02117.1]
PL5 (1): SAMN05216237_4504 [SDU34557.1]
PL7 (1): SAMN05216237_3814 [SDU27633.1]
PL14 (1): SAMN05216237_0441 [SDT93069.1]
CE4 (1): SAMN05216237_1344 [SDU00957.1]
CE4+GH153 (1): SAMN05216237_3146 [SDU20161.1]
CE9 (1): SAMN05216237_2163 [SDU09646.1]
CE11 (1): SAMN05216237_4473 [SDU34249.1]
AA10 (1): SAMN05216237_6403 [SDU49547.1]
CBM48+GH13 (3): SAMN05216237_0261 [SDT91705.1]; SAMN05216237_0254 [SDT91649.1]; SAMN05216237_0250 [SDT91619.1]
CBM50 (3): SAMN05216237_2794 [SDU16281.1]; SAMN05216237_2034 [SDU08150.1]; SAMN05216237_3030 [SDU18887.1]

Name of this entry: Pseudomonas yamanorum LMG 27247.